Organism: Terribacillus halophilus. Proteins placed by automatic annotation (unreviewed entries).

Sub-pathway: glycine from L-serine
Step 1 of 1: glycine hydroxymethyltransferase (EC 2.1.2.1). Genes: glyA (SAMN05421663_101215, A0A1G6IC43)
  (6R)-5,10-methylene-5,6,7,8-tetrahydrofolate + glycine + H2O = (6S)-5,6,7,8-tetrahydrofolate + L-serine [RHEA:15481]

Pathway: glycine biosynthesis (amino-acid biosynthesis) in Terribacillus halophilus.
